Siroheme biosynthesis in Pseudomonas floridensis

Class: Porphyrin-containing compound metabolism. Proteins placed by automatic annotation (unreviewed entries).

Sub-pathway: precorrin-2 from uroporphyrinogen III
Step 1 of 1: uroporphyrinogen-III C-methyltransferase (EC 2.1.1.107); sirohydrochlorin ferrochelatase (EC 4.99.1.4); precorrin-2 dehydrogenase (EC 1.3.1.76). Genes: cysG (BZK31_03710, A0A1X0NAT9)
  uroporphyrinogen III + 2 S-adenosyl-L-methionine = precorrin-2 + 2 S-adenosyl-L-homocysteine + H(+) [RHEA:32459]
  siroheme + 2 H(+) = sirohydrochlorin + Fe(2+) [RHEA:24360]
  precorrin-2 + NAD(+) = sirohydrochlorin + NADH + 2 H(+) [RHEA:15613]

Not placed at a step:
Other members. Genes: BZK31_06810 (A0A1X0N949)
